XMP biosynthesis via de novo pathway in Craterilacuibacter sinensis

Class: Purine metabolism. Proteins placed by automatic annotation (unreviewed entries).

Sub-pathway: XMP from IMP
Step 1 of 1: IMP dehydrogenase (EC 1.1.1.205). Genes: guaB (GQF02_01860, A0A845BKH2)
  IMP + NAD(+) + H2O = XMP + NADH + H(+) [RHEA:11708]
